# Homologous recombination - Leishmania braziliensis
KEGG pathway lbz03440
Organism: Leishmania braziliensis (Eukaryotes > Protists > Euglenozoa > Kinetoplasts)
The steps and any description are KEGG's general ones. This genome's genes are matched to them by orthology.
Class: Genetic Information Processing > Replication and repair

## Interactions and regulation (reference wiring, genes placed by orthology)
LBRM_28_0550 [RAD50] binds LBRM_27_2030 [MRE11].

## Genes
LBRM_28_0550: RAD50 DNA repair-like protein [K10866; EC 3.6.-.-]
LBRM_27_2030: putative endo/exonuclease Mre11 [K10865]
LBRM_31_0180: conserved hypothetical protein [K10728]
LBRM_26_2360: putative metallopeptidase [K11864; EC 3.4.19.-]
RPA1 (LBRM_28_1990): putative replication factor A, 51kDa subunit [K07466]
LBRM_15_0300: putative replication Factor A 28 kDa subunit [K10739]
LBRM_28_0570: putative RAD51 protein [K04482]
LBRM_24_0770: putative DNA repair and recombination protein RAD54 [K10877; EC 5.6.2.-]
LBRM_33_1960: putative DNA polymerase delta catalytic subunit [K02327; EC 2.7.7.7]
LBRM_24_1330: putative ATP-dependent DEAD/H DNA helicase RecQ [K10901; EC 5.6.2.4]
LBRM_28_1950: putative DNA topoisomerase III [K03165; EC 5.6.2.1]
LBRM_35_3420: putative DNA topoisomerase III [K03165; EC 5.6.2.1]
